Pathway: Inositol phosphate metabolism - Xiphophorus maculatus (southern platyfish)
KEGG pathway xma00562
Organism: Xiphophorus maculatus (southern platyfish) (Eukaryotes > Animals > Fishes > other Teleostei)
Projected from a reference pathway through KEGG orthologs, so not all of it need apply to this organism.
Class: Metabolism > Carbohydrate metabolism

[Inositol phosphate metabolism, PI=> PIP2 => Ins(1,4,5)P3 => Ins(1,3,4,5)P4 (module M00130, complete in this genome)]
(1) 1-Phosphatidyl-D-myo-inositol => 1-Phosphatidyl-1D-myo-inositol 4-phosphate. ATP + 1-Phosphatidyl-D-myo-inositol <=> ADP + 1-Phosphatidyl-1D-myo-inositol 4-phosphate (R03361, EC 2.7.1.67). Catalysed by phosphatidylinositol 4-kinase A: pi4kab (102222999), pi4kaa (102234647); phosphatidylinositol 4-kinase type 2: pi4k2b (102216388), pi4k2a (102227610); phosphatidylinositol 4-kinase B: pi4kb (102222307), 102236592.
(2) 1-Phosphatidyl-1D-myo-inositol 4-phosphate => 1-Phosphatidyl-D-myo-inositol 4,5-bisphosphate. ATP + 1-Phosphatidyl-1D-myo-inositol 4-phosphate <=> ADP + 1-Phosphatidyl-D-myo-inositol 4,5-bisphosphate (R03469, EC 2.7.1.68). Catalysed by 1-phosphatidylinositol-4-phosphate 5-kinase: 102218168, pip5k1bb (102222446), 102222920, pip5k1ba (102225657), pip5k1ca (102227136), 102232905; phosphatidylinositol-4-phosphate 5-kinase-like protein 1: pip5kl1 (102224963).
(3) 1-Phosphatidyl-D-myo-inositol 4,5-bisphosphate => D-myo-Inositol 1,4,5-trisphosphate. 1-Phosphatidyl-D-myo-inositol 4,5-bisphosphate + H2O <=> D-myo-Inositol 1,4,5-trisphosphate + 1,2-Diacyl-sn-glycerol (R03435, EC 3.1.4.11). Catalysed by phosphatidylinositol phospholipase C, gamma-1: plcg1 (102217766), 102229810; phosphatidylinositol phospholipase C, delta: plcd3a (102216385), 102217197, plcd1a (102228874), plcd4b (102229997), plcd1b (102233270), plcd4a (102236784); phosphatidylinositol phospholipase C, beta: 102217878, plcb3 (102219479), plcb4 (102223820), plcb1l (102224078), plcb2 (102230660); phosphatidylinositol phospholipase C, gamma-2: plcg2 (102220131); phosphatidylinositol phospholipase C, epsilon: plce1 (102228460); phosphatidylinositol phospholipase C, zeta: 102221186; phosphatidylinositol phospholipase C, eta: plch2a (102219169), plch1 (102224567), plch2b (102225168).
(4) D-myo-Inositol 1,4,5-trisphosphate => 1D-myo-Inositol 1,3,4,5-tetrakisphosphate. ATP + D-myo-Inositol 1,4,5-trisphosphate <=> ADP + 1D-myo-Inositol 1,3,4,5-tetrakisphosphate (R03433, EC 2.7.1.127). Catalysed by 1D-myo-inositol-triphosphate 3-kinase: itpkb (102220439), itpkcb (102221404), itpka (102224232), si:ch73-22a13.3 (102226768).

[Inositol phosphate metabolism, Ins(1,3,4,5)P4 => Ins(1,3,4)P3 => myo-inositol (module M00131, complete in this genome)]
(1) 1D-myo-Inositol 1,3,4,5-tetrakisphosphate => 1D-myo-Inositol 1,3,4-trisphosphate. 1D-myo-Inositol 1,3,4,5-tetrakisphosphate + H2O <=> 1D-myo-Inositol 1,3,4-trisphosphate + Orthophosphate (R03430, EC 3.1.3.56). Catalysed by inositol polyphosphate 5-phosphatase INPP5A: inpp5l (102217982), inpp5a (102219699); inositol polyphosphate 5-phosphatase INPP5J/K: inpp5ja (102231889), inpp5kb (102234446), inpp5jb (102234923), inpp5ka (102235414).
(2) 1D-myo-Inositol 1,3,4-trisphosphate => D-myo-Inositol 3,4-bisphosphate. 1D-myo-Inositol 1,3,4-trisphosphate + H2O <=> D-myo-Inositol 3,4-bisphosphate + Orthophosphate (R03427, EC 3.1.3.57). Catalysed by inositol polyphosphate 1-phosphatase: inpp1 (102216503).
(3) D-myo-Inositol 3,4-bisphosphate => 1D-myo-Inositol 3-phosphate. D-myo-Inositol 3,4-bisphosphate + H2O <=> 1D-myo-Inositol 3-phosphate + Orthophosphate (R04372, EC 3.1.3.66). Catalysed by inositol polyphosphate-4-phosphatase: inpp4ab (102226654), inpp4aa (102227671), inpp4b (102230891).
(4) 1D-myo-Inositol 3-phosphate => myo-Inositol. 1D-myo-Inositol 3-phosphate + H2O <=> myo-Inositol + Orthophosphate (R01187, EC 3.1.3.25). Catalysed by myo-inositol-1(or 4)-monophosphatase: 102221793, impa1 (102222277), impa1 (102224640).

[Inositol phosphate metabolism, Ins(1,3,4)P3 => phytate (module M00132, complete in this genome)]
(1) 1D-myo-Inositol 1,3,4-trisphosphate => 1D-myo-Inositol 1,3,4,6-tetrakisphosphate. ATP + 1D-myo-Inositol 1,3,4-trisphosphate <=> ADP + 1D-myo-Inositol 1,3,4,6-tetrakisphosphate (R03429, EC 2.7.1.159). Catalysed by inositol-1,3,4-trisphosphate 5/6-kinase / inositol-tetrakisphosphate 1-kinase: itpk1b (102220593).
(2) 1D-myo-Inositol 1,3,4,6-tetrakisphosphate => 1D-myo-Inositol 1,3,4,5,6-pentakisphosphate. ATP + 1D-myo-Inositol 1,3,4,6-tetrakisphosphate <=> ADP + 1D-myo-Inositol 1,3,4,5,6-pentakisphosphate (R03478, EC 2.7.1.140). Catalysed by inositol-polyphosphate multikinase: ipmkb (102236019).
(3) 1D-myo-Inositol 1,3,4,5,6-pentakisphosphate => Phytic acid. Phytic acid + ADP <=> 1D-myo-Inositol 1,3,4,5,6-pentakisphosphate + ATP (R05202, EC 2.7.1.158). Catalysed by inositol-pentakisphosphate 2-kinase: ippk (102229641).

[Further reactions]
  1-Phosphatidyl-D-myo-inositol => Inositol 1-phosphate. 1-Phosphatidyl-D-myo-inositol + H2O <=> Inositol 1-phosphate + 1,2-Diacyl-sn-glycerol (R03332, EC 3.1.4.11, 4.6.1.13). Catalysed by phosphatidylinositol phospholipase C, gamma-1: plcg1, 102229810; 1-phosphatidylinositol phosphodiesterase: 102223877; phosphatidylinositol phospholipase C, delta: plcd3a, 102217197, plcd1a, plcd4b, plcd1b, plcd4a; phosphatidylinositol phospholipase C, beta: 102217878, plcb3, plcb4, plcb1l, plcb2; phosphatidylinositol phospholipase C, gamma-2: plcg2; phosphatidylinositol phospholipase C, epsilon: plce1; phosphatidylinositol phospholipase C, zeta: 102221186; phosphatidylinositol phospholipase C, eta: plch2a, plch1, plch2b.
  Inositol 1-phosphate => myo-Inositol. Inositol 1-phosphate + H2O <=> myo-Inositol + Orthophosphate (R01185, EC 3.1.3.25). Catalysed by myo-inositol-1(or 4)-monophosphatase: 102221793, impa1.
  3-Oxopropanoate => Acetyl-CoA. 3-Oxopropanoate + CoA + NAD+ <=> Acetyl-CoA + CO2 + NADH + H+ (R00705, EC 1.2.1.18, 1.2.1.27). Catalysed by malonate-semialdehyde dehydrogenase (acetylating) / methylmalonate-semialdehyde dehydrogenase: 102221845, aldh6a1 (102226812).
  3-Oxopropanoate => Acetyl-CoA. 3-Oxopropanoate + CoA + NADP+ <=> Acetyl-CoA + CO2 + NADPH + H+ (R00706, EC 1.2.1.18). Catalysed by malonate-semialdehyde dehydrogenase (acetylating) / methylmalonate-semialdehyde dehydrogenase: 102221845, aldh6a1.
  Glycerone phosphate => D-Glyceraldehyde 3-phosphate. D-Glyceraldehyde 3-phosphate <=> Glycerone phosphate (R01015, EC 5.3.1.1). Catalysed by triosephosphate isomerase (TIM): 102223990, tpi1b (102235551).
  myo-Inositol => D-Glucuronate. myo-Inositol + Oxygen <=> D-Glucuronate + H2O (R01184, EC 1.13.99.1). Catalysed by inositol oxygenase: miox (102235817).
  myo-Inositol => 1-Phosphatidyl-D-myo-inositol. CDP-diacylglycerol + myo-Inositol <=> CMP + 1-Phosphatidyl-D-myo-inositol (R01802, EC 2.7.8.11). Catalysed by CDP-diacylglycerol--inositol 3-phosphatidyltransferase: cdipt (102230947).
  1-Phosphatidyl-D-myo-inositol => 1-Phosphatidyl-1D-myo-inositol 3-phosphate. ATP + 1-Phosphatidyl-D-myo-inositol <=> ADP + 1-Phosphatidyl-1D-myo-inositol 3-phosphate (R03362, EC 2.7.1.137, 2.7.1.154). Catalysed by phosphatidylinositol 3-kinase: pik3c3 (102231703); phosphatidylinositol-4-phosphate 3-kinase: pik3c2b (102218236), pik3c2g (102221445), pik3c2a (102225822).
  1-Phosphatidyl-1D-myo-inositol 3-phosphate => 1-Phosphatidyl-D-myo-inositol. 1-Phosphatidyl-1D-myo-inositol 3-phosphate + H2O <=> 1-Phosphatidyl-D-myo-inositol + Orthophosphate (R03363, EC 3.1.3.64, 3.1.3.67). Catalysed by myotubularin: mtm1 (102223974); phosphatidylinositol-3,4,5-trisphosphate 3-phosphatase and dual-specificity protein phosphatase PTEN: pten (102226067), ptenb (102236680).
  Phosphatidylinositol-3,4,5-trisphosphate => 1-Phosphatidyl-D-myo-inositol 4,5-bisphosphate. Phosphatidylinositol-3,4,5-trisphosphate + H2O <=> 1-Phosphatidyl-D-myo-inositol 4,5-bisphosphate + Orthophosphate (R04513, EC 3.1.3.67). Catalysed by phosphatidylinositol-3,4,5-trisphosphate 3-phosphatase and dual-specificity protein phosphatase PTEN: pten, ptenb.
  1-Phosphatidyl-D-myo-inositol 4,5-bisphosphate => 1-Phosphatidyl-1D-myo-inositol 4-phosphate. 1-Phosphatidyl-D-myo-inositol 4,5-bisphosphate + H2O <=> 1-Phosphatidyl-1D-myo-inositol 4-phosphate + Orthophosphate (R04404, EC 3.1.3.36). Catalysed by inositol polyphosphate 5-phosphatase INPP5B/F: inpp5b (102228425), ocrl (102228444); inositol polyphosphate 5-phosphatase INPP5E: inpp5e (102222173); synaptojanin: synj1 (102229425).
  1-Phosphatidyl-1D-myo-inositol 4-phosphate => 1-Phosphatidyl-1D-myo-inositol 3,4-bisphosphate. ATP + 1-Phosphatidyl-1D-myo-inositol 4-phosphate <=> ADP + 1-Phosphatidyl-1D-myo-inositol 3,4-bisphosphate (R05795, EC 2.7.1.154). Catalysed by phosphatidylinositol-4-phosphate 3-kinase: pik3c2b, pik3c2g, pik3c2a.
  1-Phosphatidyl-1D-myo-inositol 3,4-bisphosphate => 1-Phosphatidyl-1D-myo-inositol 3-phosphate. 1-Phosphatidyl-1D-myo-inositol 3,4-bisphosphate + H2O <=> 1-Phosphatidyl-1D-myo-inositol 3-phosphate + Orthophosphate (R07299, EC 3.1.3.66). Catalysed by inositol polyphosphate-4-phosphatase: inpp4ab, inpp4aa, inpp4b.
  1-Phosphatidyl-1D-myo-inositol 3-phosphate => 1-Phosphatidyl-1D-myo-inositol 3,5-bisphosphate. ATP + 1-Phosphatidyl-1D-myo-inositol 3-phosphate <=> ADP + 1-Phosphatidyl-1D-myo-inositol 3,5-bisphosphate (R05802, EC 2.7.1.150). Catalysed by 1-phosphatidylinositol-3-phosphate 5-kinase: pikfyve (102220346).
  1-Phosphatidyl-1D-myo-inositol 3,5-bisphosphate => 1-Phosphatidyl-1D-myo-inositol 5-phosphate. 1-Phosphatidyl-1D-myo-inositol 3,5-bisphosphate + H2O <=> 1-Phosphatidyl-1D-myo-inositol 5-phosphate + Orthophosphate (R10928, EC 3.1.3.95). Catalysed by myotubularin: mtm1; myotubularin-related protein 1/2: mtmr2 (102222634), mtmr1a (102235299); myotubularin-related protein 3/4: mtmr3 (102230461), mtmr4 (102232025); myotubularin-related protein 6/7/8: mtmr7b (102227567), mtmr7a (102229271), mtmr6 (102231068); myotubularin-related protein 14: mtmr14 (102221740).
  1-Phosphatidyl-1D-myo-inositol 5-phosphate => 1-Phosphatidyl-D-myo-inositol 4,5-bisphosphate. ATP + 1-Phosphatidyl-1D-myo-inositol 5-phosphate <=> ADP + 1-Phosphatidyl-D-myo-inositol 4,5-bisphosphate (R05803, EC 2.7.1.149). Catalysed by 1-phosphatidylinositol-5-phosphate 4-kinase: 102219809, pip4k2b (102221216), pip4k2aa (102227784), pip4k2ca (102230014).
  1-Phosphatidyl-D-myo-inositol 4,5-bisphosphate => Phosphatidylinositol-3,4,5-trisphosphate. ATP + 1-Phosphatidyl-D-myo-inositol 4,5-bisphosphate <=> ADP + Phosphatidylinositol-3,4,5-trisphosphate (R04545, EC 2.7.1.153). Catalysed by phosphatidylinositol-4,5-bisphosphate 3-kinase catalytic subunit alpha/beta/delta: 102218230, 102225882, 102226157, pik3cb (102230257), pik3cd (102231707); phosphatidylinositol-4,5-bisphosphate 3-kinase catalytic subunit gamma: si:rp71-17i16.5 (102225994), pik3cg (102229099).
  Phosphatidylinositol-3,4,5-trisphosphate => 1-Phosphatidyl-1D-myo-inositol 3,4-bisphosphate. Phosphatidylinositol-3,4,5-trisphosphate + H2O <=> 1-Phosphatidyl-1D-myo-inositol 3,4-bisphosphate + Orthophosphate (R09827, EC 3.1.3.36, 3.1.3.86). Catalysed by inositol polyphosphate 5-phosphatase INPP5B/F: inpp5b, ocrl; phosphatidylinositol-3,4,5-trisphosphate 5-phosphatase 1: inpp5d (102221920); phosphatidylinositol-3,4,5-trisphosphate 5-phosphatase 2: inppl1b (102222770), inppl1a (102228371); inositol polyphosphate 5-phosphatase INPP5E: inpp5e; synaptojanin: synj1.
  1-Phosphatidyl-1D-myo-inositol 3,5-bisphosphate => 1-Phosphatidyl-1D-myo-inositol 3-phosphate. 1-Phosphatidyl-1D-myo-inositol 3,5-bisphosphate + H2O <=> 1-Phosphatidyl-1D-myo-inositol 3-phosphate + Orthophosphate (R12124, EC 3.1.3.-). Catalysed by phosphatidylinositol 3,5-bisphosphate 5-phosphatase: fig4a (102217958).
  1-Phosphatidyl-1D-myo-inositol 4-phosphate => 1-Phosphatidyl-D-myo-inositol. 1-Phosphatidyl-1D-myo-inositol 4-phosphate + H2O <=> 1-Phosphatidyl-D-myo-inositol + Orthophosphate (R11680, EC 3.1.3.-). Catalysed by phosphatidylinositol 4-phosphatase: sacm1la (102222482); phosphatidylinositol 4-phosphatase: inpp5f (102223863).
  D-myo-Inositol 1,4,5-trisphosphate => 1D-myo-Inositol 1,4-bisphosphate. D-myo-Inositol 1,4,5-trisphosphate + H2O <=> 1D-myo-Inositol 1,4-bisphosphate + Orthophosphate (R03394, EC 3.1.3.56). Catalysed by inositol polyphosphate 5-phosphatase INPP5A: inpp5l, inpp5a; inositol polyphosphate 5-phosphatase INPP5J/K: inpp5ja, inpp5kb, inpp5jb, inpp5ka.
  1D-myo-Inositol 1,4-bisphosphate => myo-Inositol 4-phosphate. 1D-myo-Inositol 1,4-bisphosphate + H2O <=> myo-Inositol 4-phosphate + Orthophosphate (R03393, EC 3.1.3.57). Catalysed by inositol polyphosphate 1-phosphatase: inpp1.
  myo-Inositol 4-phosphate => myo-Inositol. myo-Inositol 4-phosphate + H2O <=> myo-Inositol + Orthophosphate (R01186, EC 3.1.3.25). Catalysed by myo-inositol-1(or 4)-monophosphatase: 102221793, impa1.
  D-myo-Inositol 1,4,5-trisphosphate => 1D-myo-Inositol 1,4,5,6-tetrakisphosphate. ATP + D-myo-Inositol 1,4,5-trisphosphate <=> ADP + 1D-myo-Inositol 1,4,5,6-tetrakisphosphate (R05800, EC 2.7.1.151). Catalysed by inositol-polyphosphate multikinase: ipmkb.
  1D-myo-Inositol 1,4,5,6-tetrakisphosphate => 1D-myo-Inositol 1,3,4,5,6-pentakisphosphate. ATP + 1D-myo-Inositol 1,4,5,6-tetrakisphosphate <=> ADP + 1D-myo-Inositol 1,3,4,5,6-pentakisphosphate (R05801, EC 2.7.1.151). Catalysed by inositol-polyphosphate multikinase: ipmkb.
  1D-myo-Inositol 1,3,4,5-tetrakisphosphate => D-myo-Inositol 1,4,5-trisphosphate. 1D-myo-Inositol 1,3,4,5-tetrakisphosphate + H2O <=> D-myo-Inositol 1,4,5-trisphosphate + Orthophosphate (R03434, EC 3.1.3.62). Catalysed by multiple inositol-polyphosphate phosphatase / 2,3-bisphosphoglycerate 3-phosphatase: 102232727, 102232990, minpp1b (102236183).
  1D-myo-Inositol 1,3,4-trisphosphate => 1D-myo-Inositol 1,3,4,5-tetrakisphosphate. ATP + 1D-myo-Inositol 1,3,4-trisphosphate <=> ADP + 1D-myo-Inositol 1,3,4,5-tetrakisphosphate (R03428, EC 2.7.1.159). Catalysed by inositol-1,3,4-trisphosphate 5/6-kinase / inositol-tetrakisphosphate 1-kinase: itpk1b.
  Phytic acid => 1-Diphosinositol pentakisphosphate. ATP + Phytic acid <=> ADP + 1-Diphosinositol pentakisphosphate (R05799, EC 2.7.4.24). Catalysed by inositol-hexakisphosphate/diphosphoinositol-pentakisphosphate 1-kinase: ppip5k1a (102220438), ppip5k1b (102227875).
  1-Diphosinositol pentakisphosphate => 1D-myo-Inositol 1,5-bis(diphosphate) 2,3,4,6-tetrakisphosphate. ATP + 1-Diphosinositol pentakisphosphate <=> ADP + 1D-myo-Inositol 1,5-bis(diphosphate) 2,3,4,6-tetrakisphosphate (R10548, EC 2.7.4.21). Catalysed by inositol-hexakisphosphate 5-kinase: 102218848, 102223418, ip6k2b (102229327), 102231124.
  Phytic acid => 5-PP-InsP5. ATP + Phytic acid <=> ADP + 5-PP-InsP5 (R09087, EC 2.7.4.21). Catalysed by inositol-hexakisphosphate 5-kinase: 102218848, 102223418, ip6k2b, 102231124.
  5-PP-InsP5 => 1D-myo-Inositol 1,5-bis(diphosphate) 2,3,4,6-tetrakisphosphate. ATP + 5-PP-InsP5 <=> ADP + 1D-myo-Inositol 1,5-bis(diphosphate) 2,3,4,6-tetrakisphosphate (R08964, EC 2.7.4.24). Catalysed by inositol-hexakisphosphate/diphosphoinositol-pentakisphosphate 1-kinase: ppip5k1a, ppip5k1b.
  D-myo-Inositol 1,3-bisphosphate => Inositol 1-phosphate. D-myo-Inositol 1,3-bisphosphate + H2O <=> Inositol 1-phosphate + Orthophosphate (R03330, EC 3.1.3.64). Catalysed by myotubularin: mtm1.
  1D-myo-Inositol 3,4,5,6-tetrakisphosphate <=> 1D-myo-Inositol 1,3,4,5,6-pentakisphosphate. ATP + 1D-myo-Inositol 3,4,5,6-tetrakisphosphate <=> ADP + 1D-myo-Inositol 1,3,4,5,6-pentakisphosphate (R03479, EC 2.7.1.134). Catalysed by inositol-1,3,4-trisphosphate 5/6-kinase / inositol-tetrakisphosphate 1-kinase: itpk1b.
  D-Glucose 6-phosphate <=> 1D-myo-Inositol 3-phosphate (R07324, EC 5.5.1.4). Catalysed by myo-inositol-1-phosphate synthase: isyna1 (102238113).

[Modules complete in this genome]
  Inositol phosphate metabolism, PI=> PIP2 => Ins(1,4,5)P3 => Ins(1,3,4,5)P4 (M00130)
  Inositol phosphate metabolism, Ins(1,3,4,5)P4 => Ins(1,3,4)P3 => myo-inositol (M00131)
  Inositol phosphate metabolism, Ins(1,3,4)P3 => phytate (M00132)
